Photosynthesis > photophosphorylation > cytochrome b6/f complex > assembly > CCB cytochrome b6 maturation system (system IV) > assembly factor (CCB1)
Gossypium hirsutum, MapMan bin assignment (PLAZA 5.0)

Identifier: 1.1.2.9.1.1
Parent bin: Photosynthesis > photophosphorylation > cytochrome b6/f complex > assembly > CCB cytochrome b6 maturation system (system IV)

Genes assigned to this bin (2):
- Gohir.A11G063800
- Gohir.D11G068100
